L-homocysteine biosynthesis in Aptenodytes forsteri

Class: Amino-acid biosynthesis. Proteins placed by automatic annotation (unreviewed entries).

Sub-pathway: L-homocysteine from S-adenosyl-L-homocysteine
Step 1 of 1: adenosylhomocysteinase (EC 3.13.2.1). Genes: AS27_08021 (A0A087QMY1), AS27_08682 (A0A087R8I1), AS27_08283 (A0A087RB78)
  S-adenosyl-L-homocysteine + H2O = L-homocysteine + adenosine [RHEA:21708]
